seleno-amino acid biosynthesis (plants)

Organism: Kalanchoe fedtschenkoi
Source: KfedtschenkoiCyc enzyme list, placed on PMN pathways by enzyme name (computationally predicted pathway/genome database)

Identifier: PWY-6936
Synonyms: Se-amino acid biosynthesis; L-selenocysteine and L-selenomethionine biosynthesis
Pathway class: Other Amino Acid Biosynthesis
Evidence in the reference record: computational

Summary (from the reference record of this pathway):
General Background Selenium is an essential micronutrient for animals and humans but has not yet been proven to be an essential micronutrient for land plants [PMID 11683552, 16307305]. There is evidence, however, of Chlamydomonas proteins that contains a selenocysteine residue suggesting that algal species might also require Se0 [PMID 17105189, 12110581]. The health requirement of Se0 for humans and animals can be met by crops and forage plants that contain selenocompounds. Helianthus annuus among the oilseed crops was shown to be a good source for this micronutrient [PMID 15012198]. In addition, there is evidence that certain seleno-compounds, including selenomethionine, have anti-carcinogenic properties [PMID 14748935]. Despite its importance as a micronutrient, higher concentrations of Se0 are toxic to humans, other animals, and plants largely because transporters and enzymes involved in sulfur and sulfo-compound metabolism can often erroneously substitute Se0 for sulfur and can misincorporate seleno-amino acids into proteins [PMID 21913064, 12753978, 16661781]. In general, plants take up both selenate and selenite from soil. A series of reduction steps converts selenate to selenide / hydrogen selenide and this is assimilated into the seleno-amino acids selenocysteine and selenomethionine [PMID 19309459]. In Se accumulator plants, these seleno-amino acids may be modified to create organic seleno-compounds for storage. Seasonal weeds like Silene gallica and Avena sterilis ludoviciana along with perennial weeds like Cirsium arvense employ this strategy and accumulate high amounts of Se0 [PMID 19800657]. Se accumulation can help to protect plants against attacks by prairie dogs, insects, and fungi (see refs in [PMID 21628258]). Other plants, like Arabidopsis thaliana col generate seleno-compounds as well, but rather than storing them, they transform them into less toxic volatile compounds such as dimethyl selenide (DMSe) that can then be released from the plants [PMID 10759525]. This process is also called phytovolatilization [PMID 19656903]. While these strategies directly benefit the plants that employ them, they can also be put to use for the phytoremediation of seleniferous soils that contain dangerously high amounts of Se0. Numerous insights into endogenous seleno-compound metabolism in plants have been gained through efforts to engineer plants that show improved selenium phytoremediation abilities [PMID 15005814, 19800657, 19893365, 17445958, 10759525]. About this pathway Selenocysteine formation likely parallels the cysteine biosynthetic pathway in plants, and may use many of the same enzymes.The first step in cysteine biosynthesis involes a serine acetyltransferase (SAT). While there is definite evidence of enzymes capable of producing O-acetyl-L-serine in Arabidopsis and many other plant species, these enzymes have not yet been explicitly linked to selenium metabolism in planta. In fact, when SAT activity is compared across different Astragalus species that accumulate vastly different levels of selenium, no correlation is detected [PMID 15941393]. Selenocysteine formation is likely to be catalyzed by O-acetyl-L-serine (thiol) lyase (OAS-TL) enzymes and selenocysteine production in the presence of O-acteyl-serine has been measured in a number of plants including including Pisum sativum (pea), clover, and several Astralagus species. This activity could be competitively inhibited by sulfur, and conversely, cysteine biosynthesis could be competetively inhibited by selenium, arguing that these reactions are catalyzed by the same enzymes. Direct evidence for OAS-TL-based production of selenocysteine has only been demonstrated in the bacteria Paracoccus denitrificans to date [PMID 14692], but it is likely that plant OAS-TLs catalyze this reaction, too. L-selenocystathionine production probably depends on the activity of the cystathionine synthase enzymes that play a comparable role in sulfate metabolism. Over-expression of an Arabidopsis CGS1 enzyme in Brassica juncea appears to increase flux through this pathway and leads to higher levels of volatile selenium compound production [PMID 14618405]. Evidence for activity of the next enzyme in the pathway, β-(seleno)cystathionine lyase can be detected in plant extracts from several species including selenium non-accumulators, such as spinach (see L-cystathione β-lyase / β L-selenocystathionase ), pea and Se accumulators, such as Astragalus bisulcatus. As seen for many other enzymes in this pathway, it is active with both the sulfur and selenium analogs. The final step toward selenomethionine biosynthesis could be catalyzed by at least three different types of enzymes if the proteins involved in methionine biosynthesis II also participate in selenomethionine (Se-Met) metabolism. For instance, E.coli has both cobalamin-dependent (2.1.1.13) and cobalamin-independent enzymes (2.1.1.14) that can catalyze the formation of Se-Met [PMID 11078203]. No cobalamin-independent candidates have been found in Arabidopsis. On the other hand, it does have three cobalamin-independent methionine synthases (see 2.1.14) which could also potentially accept selenohomocysteine, but their role in seleno-amino acid biosynthesis has not yet been tested [PMID 15024005]. These seleno-amino acids can be misincorporated during protein synthesis. To prevent this, selenium accumulating or hyperaccumulating plants typically transform them into non-coding seleno-amino acids, such as Se-methylselenocysteine or other related compounds. Non-accumulating plants employ a different strategy and further metabolize these seleno-amino acids into the production of volatile compounds that can be released into the atmosphere [PMID 16307305].

Steps:
1. L-serine + acetyl-CoA => O-acetyl-L-serine + coenzyme A (EC 2.3.1.30; SERINE-O-ACETTRAN-RXN)
   enzyme: serine acetyltransferase, encoded by Kaladp0043s0029, Kaladp0051s0068, Kaladp0067s0184, Kaladp0059s0163, Kaladp0059s0308, Kaladp0065s0012
2. O-acetyl-L-serine + hydrogen selenide => L-selenocysteine + acetate + H+ (EC 2.5.1.47; RXN-12726)
   no enzyme is linked to this step in the database
3. L-selenocysteine + O-phospho-L-homoserine => phosphate + L-selenocystathionine (EC 2.5.1; RXN-12728)
   no enzyme is linked to this step in the database
4. L-selenocystathionine + H2O => seleno-L-homocysteine + pyruvate + ammonium (EC 4.4.1.13; RXN-12729)
   enzyme: cysteine-S-conjugate beta-lyase, encoded by Kaladp0515s0085
5. seleno-L-homocysteine + 5-methyltetrahydropteroyl tri-L-glutamate => L-selenomethionine + tetrahydropteroyl tri-L-glutamate (EC 2.1.1.14; RXN-12730)
   no enzyme is linked to this step in the database

Genes (7): Kaladp0043s0029, Kaladp0051s0068, Kaladp0067s0184, Kaladp0059s0163, Kaladp0059s0308, Kaladp0065s0012, Kaladp0515s0085
